Organism: Cucumis melo
Source: MuskmelonCyc enzyme list, placed on PMN pathways by enzyme name (computationally predicted pathway/genome database)

Steps:
1. 2 (2E,6E)-farnesyl diphosphate + NAD(P)H + H+ <=> squalene + 2 diphosphate + NAD(P)+ (EC 2.5.1.21)
   enzyme: squalene synthase, encoded by MELO3C023346.2
2. squalene + dioxygen + a reduced [NADPH-hemoprotein reductase] => (3S)-2,3-epoxy-2,3-dihydrosqualene + H2O + an oxidized [NADPH-hemoprotein reductase] (EC 1.14.14.17)
   enzyme: squalene,NADPH:oxygen oxidoreductase (2,3-epoxidizing), encoded by MELO3C016845.2, MELO3C018550.2, MELO3C010781.2
3. (3S)-2,3-epoxy-2,3-dihydrosqualene => cycloartenol (EC 5.4.99.8)
   enzyme: cycloartenol synthase, encoded by MELO3C024270.2, MELO3C029738.2
4. cycloartenol + 2 ferrocytochrome b5 + dioxygen + 2 H+ => 4α-hydroxymethyl,4β,14α-dimethyl-9β,19-cyclo-5α-cholest-24-en-3β-ol + 2 ferricytochrome b5 + H2O (EC 1.14.13)
   no enzyme is linked to this step in the database
5. 4α-hydroxymethyl,4β,14α-dimethyl-9β,19-cyclo-5α-cholest-24-en-3β-ol + 2 ferrocytochrome b5 + dioxygen + 2 H+ => 4α-formyl,4β,14α-dimethyl-9β,19-cyclo-5α-cholest-24-en-3β-ol + 2 ferricytochrome b5 + 2 H2O (EC 1.14.13)
   no enzyme is linked to this step in the database
6. 4α-formyl,4β,14α-dimethyl-9β,19-cyclo-5α-cholest-24-en-3β-ol + 2 ferrocytochrome b5 + dioxygen + H+ => 4α-carboxy,4β,14α-dimethyl-9β,19-cyclo-5α-cholest-24-en-3β-ol + 2 ferricytochrome b5 + H2O (EC 1.14.13)
   no enzyme is linked to this step in the database
7. 4α-carboxy,4β,14α-dimethyl-9β,19-cyclo-5α-cholest-24-en-3β-ol + NAD+ => 4α,14α-dimethyl-9β,19-cyclo-5α-cholest-24-en-3-one + NADH + CO2 (EC 1.1.1)
   no enzyme is linked to this step in the database
8. 2 H+ + 2 NADPH + 4α,14α-dimethyl-9β,19-cyclo-5α-cholest-24-en-3-one => 2 NADP+ + 2 4α,14α-dimethyl-9β,19-cyclo-5α-cholest-24-en-3β-ol (EC 1.1.1)
   no enzyme is linked to this step in the database
9. 4α,14α-dimethyl-9β,19-cyclo-5α-cholest-24-en-3β-ol => 4α,14α-dimethyl-5α-cholesta-8,24-dien-3β-ol (EC 5.5.1)
   no enzyme is linked to this step in the database
10. 4α,14α-dimethyl-5α-cholesta-8,24-dien-3β-ol + 3 dioxygen + 3 reduced [NADPH-hemoprotein reductase] => 4α-methyl-5α-cholesta-8,14,24-trien-3β-ol + formate + 4 H2O + 3 oxidized [NADPH-hemoprotein reductase] + H+ (EC 1.14.14.154)
   no enzyme is linked to this step in the database
11. 4α-methyl-5α-cholesta-8,14,24-trien-3β-ol + NADPH + H+ => 4α-methyl-zymosterol + NADP+ (EC 1.3.1)
   no enzyme is linked to this step in the database
12. 4α-methyl-zymosterol <=> 4α-methyl-5α-cholesta-7,24-dien-3β-ol (EC 5.3.3.5)
   no enzyme is linked to this step in the database
13. 4α-methyl-5α-cholesta-7,24-dien-3β-ol + dioxygen + 2 ferrocytochrome b5 + 2 H+ => 4α-hydroxymethyl-5α-cholesta-7,24-dien-3β-ol + 2 ferricytochrome b5 + H2O (EC 1.14.13)
   no enzyme is linked to this step in the database
14. 4α-hydroxymethyl-5α-cholesta-7,24-dien-3β-ol + dioxygen + 2 ferrocytochrome b5 + 2 H+ => 4α-formyl-5α-cholesta-7,24-dien-3β-ol + 2 ferricytochrome b5 + 2 H2O (EC 1.14.13)
   no enzyme is linked to this step in the database
15. 4α-formyl-5α-cholesta-7,24-dien-3β-ol + dioxygen + 2 ferrocytochrome b5 + H+ => 4α-carboxy-5α-cholesta-7,24-dien-3β-ol + 2 ferricytochrome b5 + H2O (EC 1.14.13)
   no enzyme is linked to this step in the database
16. 4α-carboxy-5α-cholesta-7,24-dien-3β-ol + NAD+ => 5α-cholesta-7,24-dien-3-one + NADH + CO2 (EC 1.1.1.eh)
   no enzyme is linked to this step in the database
17. 2 H+ + 2 NADPH + 5α-cholesta-7,24-dien-3-one => 2 NADP+ + 2 5α-cholesta-7,24-dien-3β-ol (EC 1.1.1)
   no enzyme is linked to this step in the database
18. 5α-cholesta-7,24-dien-3β-ol + 2 ferrocytochrome b5 + dioxygen + 2 H+ => 7-dehydrodesmosterol + 2 ferricytochrome b5 + 2 H2O (EC 1.14.19.20)
   no enzyme is linked to this step in the database
19. 7-dehydrodesmosterol + NADPH + H+ => desmosterol + NADP+ (EC 1.3.1.21)
   no enzyme is linked to this step in the database
20. desmosterol + NADPH + H+ => cholesterol + NADP+ (EC 1.3.1.72)
   no enzyme is linked to this step in the database

Genes (6): MELO3C023346.2, MELO3C016845.2, MELO3C018550.2, MELO3C010781.2, MELO3C024270.2, MELO3C029738.2

Pathway name: plant sterol biosynthesis II

Identifier: PWY-6663
Synonyms: cholesterol biosynthesis IV (plants)
Pathway class: Triterpenoid Biosynthesis; Sterol Biosynthesis
Sub-pathways: epoxysqualene biosynthesis
Linked pathways: (2E,6E)-farnesyl diphosphate -> trans, trans-farnesyl diphosphate biosynthesis
Evidence in the reference record: computational

Summary (from the reference record of this pathway):
General Background Sterols are isoprenoid-derived molecules that have essential functions in eukaryotes in general, and in higher plants in particular. In vertebrates cholesterol is by far the major sterol, whereas a mixture of various sterols is present in higher plants: sitosterol (usually predominant), stigmasterol, campesterol, isofucosterol, brassicasterol and cholesterol. Sterols are present in three forms: free sterols (the major form with a free 3β-hydroxyl), steryl esters and steryl glucosides. Free sterols are integral components of the membrane lipid bilayer and thus interact with some molecular species of phosphoglycero(sphingo) lipids. The extent of this interaction plays a functional role in the regulation of membrane fluidity and permeability. Sterols have also been shown to play important roles in embryonic development of vertebrates and the formation of membrane microdomains (rafts), which may constitute signaling centers for multiple pathways [PMID 11278759]. Finally, sterols are precursors of compounds with a high physiological activity such as brassinosteroids, an important class of plant hormones involved in growth and development [PMID 8602526], ecdysteroids in invertebrates [PMID 7791536] and plants, and antheridiol and oogoniols, sexual pheromones of aquatic fungi belonging to the saprolegniale class [PMID 1913877]. In plants: There is evidence that cholesterol is made in small amounts in Arabidopsis [PMID 12215500, 11319028] and pea [PMID 10198111] under normal conditions, though it may be present at higher levels in some members of the Solanaceae family [PMID 15377227, 12692338], such as potato [PMID 12692338]. In Arabidopsis this level rises when upstream enzymatic activities are disrupted [PMID 12215500, 11319028, 15078327, 12100483]. While our knowledge of the major sterol biosynthesis pathway in plants (see plant sterol biosynthesis I) has benefitted greatly from the study of Arabidopsis thaliana and the accumulated intermediates that form when key biosynthetic enzymes are inactivated through mutation, this research has not fully clarified the path of cholesterol biosynthesis in this species. Similar questions remain about the biosynthesis of cholesterol in other plant species. For example, alternative pathways that utilize lanosterol may exist [PMID 19139393]. However, the steps depicted in this pathway involve the same sequence of enzymatic modifications described in plant sterol biosynthesis I and may involve many of the same enzymes.
